Protein modification > targeting peptide maturation > plastid > plastidic signal peptidase (PLSP/TPP)
Magnolia biondii, MapMan bin assignment (PLAZA 5.0)

Identifier: 18.11.3.4
Parent bin: Protein modification > targeting peptide maturation > plastid

Genes assigned to this bin (2):
- MBI01_g39983_MAGBIO
- MBI16_g19898_MAGBIO
